Pathway: Starch and sucrose metabolism - Malassezia sympodialis
KEGG pathway msym00500
Organism: Malassezia sympodialis (Eukaryotes > Fungi > Basidiomycetes > Malasseziomycetes)
Genes are placed on KEGG's reference pathway by orthology. The organism may not use every step.
Class: Metabolism > Carbohydrate metabolism

## Reactions
- D-Glucose 1-phosphate => UDP-glucose. UTP + D-Glucose 1-phosphate <=> Diphosphate + UDP-glucose (R00289, EC 2.7.7.9). Catalysed by UTP--glucose-1-phosphate uridylyltransferase: MSY001_2376.
- D-Glucose 1-phosphate <=> D-Glucose 6-phosphate (R08639, EC 5.4.2.2). Catalysed by phosphoglucomutase: MSY001_0713.
- D-Glucose => D-Glucose 6-phosphate. ATP + D-Glucose <=> ADP + D-Glucose 6-phosphate (R00299, EC 2.7.1.1). Catalysed by hexokinase: MSY001_0618.
- alpha,alpha-Trehalose => D-Glucose. alpha,alpha-Trehalose + H2O <=> 2 D-Glucose (R00010, EC 3.2.1.28). Catalysed by alpha,alpha-trehalase: MSY001_1688.
- D-Glucose 6-phosphate <=> D-Fructose 6-phosphate (R00771, EC 5.3.1.9). Catalysed by glucose-6-phosphate isomerase: MSY001_1497.
- UDP-glucose + D-Glucose 6-phosphate => alpha,alpha'-Trehalose 6-phosphate. UDP-glucose + alpha-D-Glucose 6-phosphate <=> UDP + alpha,alpha'-Trehalose 6-phosphate (R02737, EC 2.4.1.15). Catalysed by trehalose 6-phosphate synthase: MSY001_0959; trehalose 6-phosphate synthase/phosphatase: MSY001_0289.
- alpha,alpha'-Trehalose 6-phosphate => alpha,alpha-Trehalose. alpha,alpha'-Trehalose 6-phosphate + H2O <=> alpha,alpha-Trehalose + Orthophosphate (R02778, EC 3.1.3.12). Catalysed by trehalose 6-phosphate synthase/phosphatase: MSY001_0289.
- Cellobiose => D-Glucose. Cellobiose + H2O <=> 2 D-Glucose (R00306, EC 3.2.1.21). Catalysed by beta-glucosidase: MSY001_1781.
- Cellodextrin => Cellobiose + D-Glucose. Cellodextrin + (n-2) H2O <=> (n-2) D-Glucose + Cellobiose (R02887, EC 3.2.1.21). Catalysed by beta-glucosidase: MSY001_1781.
- D-Fructose => D-Fructose 6-phosphate. ATP + D-Fructose <=> ADP + D-Fructose 6-phosphate (R00760, EC 2.7.1.1). Catalysed by hexokinase: MSY001_0618.
- UDP-glucose => 1,3-beta-D-Glucan. UDP-glucose + 1,3-beta-D-Glucan <=> UDP + 1,3-beta-D-Glucan (R03118, EC 2.4.1.34). Catalysed by 1,3-beta-glucan synthase: FKS1 (MSY001_2709).
- 1,3-beta-D-Glucan => D-Glucose. 1,3-beta-D-Glucan + H2O <=> D-Glucose + 1,3-beta-D-Glucan (R00308, EC 3.2.1.58). Catalysed by glucan 1,3-beta-glucosidase: MSG1 (MSY001_1172), EXG1.5 (MSY001_1797), EXG1.7 (MSY001_2105), EXG1.4 (MSY001_3180).
- beta-D-Glucoside => D-Glucose. beta-D-Glucoside + H2O <=> D-Glucose + ROH (R03527, EC 3.2.1.21). Catalysed by beta-glucosidase: MSY001_1781.

## Other genes on the map
- MSY001_0333: uncharacterized protein [K22337]
